One subsystem of Path2Models BMID000000142517, a genome-scale metabolic model of Gorilla gorilla gorilla: 36 reactions and 55 genes.
The model assigns no subsystems; reactions are grouped by the KEGG pathway of their KEGG reaction, so a group may be only a fragment of its pathway. Arrows are two-way because the pipeline did not curate directions.

1. Succinate:ubiquinone oxidoreductase, EC 1.3.5.1
   succinate(2-) + Ubiquinone <-> Ubiquinol + fumarate(2-)  (intracellular)
   Genes: SDHC or SDHB or LOC101141792 or SDHA

2. (S)-malate hydro-lyase (fumarate-forming), EC 4.2.1.2
   H2O + fumarate(2-) <-> (S)-malate  (intracellular)
   Genes: FH or 101130582

3. (S)-malate:NAD+ oxidoreductase, EC 1.1.1.299, 1.1.1.37, 1.1.1.38
   H(+) + NADH(2-) + oxaloacetate <-> NAD(+) + (S)-malate  (intracellular)
   Genes: MDH1 or MDH2

4. (S)-malate:NAD+ oxidoreductase (decarboxylating), EC 1.1.1.38, 1.1.1.39, 1.1.1.40, 4.1.1.3
   NAD(+) + (S)-malate <-> NADH(2-) + CO(2) + pyruvate  (intracellular)
   Genes: ME2 or ME1 or ME3

5. pyruvate:thiamin diphosphate acetaldehydetransferase (decarboxylating), EC 1.2.4.1, 2.2.1.6, 4.1.1.1
   H(+) + H(+) + pyruvate + Thiamine diphosphate <-> CO(2) + 2-Hydroxyethyl-ThPP  (intracellular)
   Genes: PDHA2 or PDHB

6. R03270, EC 1.2.4.1
   H(+) + [Dihydrolipoyllysine-residue acetyltransferase] S-acetyldihydrolipoyllysine + Thiamine diphosphate <-> 2-Hydroxyethyl-ThPP + Enzyme N6-(lipoyl)lysine  (intracellular)
   Genes: PDHA2 or PDHB

7. enzyme N6-(dihydrolipoyl)lysine:NAD+ oxidoreductase, EC 1.8.1.4
   H(+) + NADH(2-) + Enzyme N6-(lipoyl)lysine <-> dihydrolipoylprotein + NAD(+)  (intracellular)
   Genes: DLD or DLST or OGDHL or OGDH

8. acetyl-CoA:enzyme N6-(dihydrolipoyl)lysine S-acetyltransferase, EC 2.3.1.12
   dihydrolipoylprotein + acetyl-CoA(4-) <-> CoA + [Dihydrolipoyllysine-residue acetyltransferase] S-acetyldihydrolipoyllysine  (intracellular)
   Genes: DLAT

9. Acetaldehyde:NAD+ oxidoreductase, EC 1.17.1.4, 1.2.1.18, 1.2.1.19, 1.2.1.21, 1.2.1.22, 1.2.1.24, 1.2.1.28, 1.2.1.3, 1.2.1.31, 1.2.1.32, 1.2.1.36, 1.2.1.39, 1.2.1.41, 1.2.1.46, 1.2.1.47, 1.2.1.48, 1.2.1.5, 1.2.1.69, 1.2.1.8, 1.5.1.12
   H2O + acetaldehyde + NAD(+) <-> 2 H(+) + NADH(2-) + acetate  (intracellular)
   Genes: ALDH3A2 or ALDH1B1 or ALDH7A1 or ALDH2 or ALDH9A1 or ALDH3A1 or ALDH1A3 or LOC101147407

10. Acetaldehyde:NADP+ oxidoreductase, EC 1.2.1.3, 1.2.1.4, 1.2.1.5
   H2O + NADP(+) + acetaldehyde <-> 2 H(+) + acetate + NADPH  (intracellular)
   Genes: ALDH3A1 or ALDH1A3 or LOC101147407 or ALDH3A2 or ALDH1B1 or ALDH7A1 or ALDH2 or ALDH9A1

11. Acetyl-CoA hydrolase, EC 3.1.2.1
   H2O + acetyl-CoA(4-) <-> H(+) + CoA + acetate  (intracellular)
   Genes: ACOT12

12. ATP:acetate adenylyltransferase, EC 6.2.1.1
   H(+) + acetate + ATP <-> diphosphate(3-) + acetyl AMP  (intracellular)
   Genes: ACSS1 or ACSS2

13. acetyl adenylate:CoA acetyltransferase, EC 6.2.1.1
   H(+) + AMP + acetyl-CoA(4-) <-> CoA + acetyl AMP  (intracellular)
   Genes: ACSS1 or ACSS2

14. Acetyl phosphate phosphohydrolase, EC 3.6.1.7
   H2O + acetyl phosphate(2-) <-> H(+) + acetate + phosphate  (intracellular)
   Genes: ACYP2

15. Acetate:CoA ligase (ADP-forming), EC 6.2.1.13
   CoA + acetate + ATP <-> acetyl-CoA(4-) + ADP + phosphate  (intracellular)
   Genes: ACSS1 or ACSS2

16. Acetyl-CoA:acetyl-CoA C-acetyltransferase, EC 2.3.1.16, 2.3.1.9
   CoA + acetoacetyl-CoA(4-) <-> 2 acetyl-CoA(4-)  (intracellular)
   Genes: ACAT2 or ACAT1

17. Acetyl-CoA:carbon-dioxide ligase (ADP-forming), EC 6.4.1.2
   H(+) + malonyl-CoA(5-) + ADP + phosphate <-> acetyl-CoA(4-) + ATP + bicarbonate  (intracellular)
   Genes: ACACB or ACACA

18. Pyruvate:carbon-dioxide ligase (ADP-forming), EC 6.4.1.1
   pyruvate + ATP + bicarbonate <-> H(+) + oxaloacetate + ADP + phosphate  (intracellular)
   Genes: PC

19. GTP:oxaloacetate carboxy-lyase (adding GTP;phosphoenolpyruvate-forming), EC 4.1.1.32
   H(+) + oxaloacetate + GTP <-> CO(2) + GDP(2-) + phosphoenolpyruvate  (intracellular)
   Genes: PCK1 or 101146244

20. ITP:oxaloacetate carboxy-lyase (adding ITP; phosphoenolpyruvate-forming), EC 4.1.1.32, 4.1.1.49
   H(+) + CO(2) + phosphoenolpyruvate + IDP <-> ITP(3-) + oxaloacetate  (intracellular)
   Genes: PCK1 or 101146244

21. (S)-Lactate:oxaloacetate oxidoreductase, EC 1.1.99.7
   pyruvate + (S)-malate <-> (S)-lactate + oxaloacetate  (intracellular)
   Genes: LDHB or LDHA or LDHC or LDHAL6B or LDHAL6A

22. (S)-Lactate:NAD+ oxidoreductase, EC 1.1.1.27
   H(+) + NADH(2-) + pyruvate <-> (S)-lactate + NAD(+)  (intracellular)
   Genes: LDHB or LDHA or LDHC or LDHAL6B or LDHAL6A

23. (S)-Lactate:ferricytochrome-c 2-oxidoreductase, EC 1.1.2.3
   2 H(+) + pyruvate + 2 ferrocytochrome c <-> (S)-lactate + 2 ferricytochrome c  (intracellular)
   Genes: LDHB or LDHA or LDHC or LDHAL6B or LDHAL6A

24. (R)-Lactate:ferricytochrome-c 2-oxidoreductase, EC 1.1.2.4
   2 H(+) + pyruvate + 2 ferrocytochrome c <-> 2 ferricytochrome c + (R)-lactate  (intracellular)
   Genes: LDHD

25. (R)-S-Lactoylglutathione hydrolase, EC 3.1.2.6
   H(+) + (R)-lactate + glutathione <-> (R)-S-lactoylglutathionate(1-) + H2O  (intracellular)
   Genes: HAGH or 101131324

26. (R)-S-Lactoylglutathione methylglyoxal-lyase (isomerizing), EC 4.4.1.5
   methylglyoxal + glutathione <-> (R)-S-lactoylglutathionate(1-)  (intracellular)
   Genes: GLO1

27. (R)-Lactaldehyde:NAD+ oxidoreductase, EC 1.1.1.21, 1.1.1.78, 1.1.1.79
   H(+) + NADH(2-) + methylglyoxal <-> NAD(+) + (R)-lactaldehyde  (intracellular)
   Genes: GRHPR

28. ATP:oxaloacetate carboxy-lyase (transphosphorylating;phosphoenolpyruvate-forming), EC 4.1.1.49
   CO(2) + ADP + phosphoenolpyruvate <-> ATP + oxaloacetate  (intracellular)
   Genes: PCK1 or 101146244

29. phosphate:oxaloacetate carboxy-lyase (adding phosphate;phosphoenolpyruvate-forming), EC 4.1.1.31
   H(+) + oxaloacetate + phosphate <-> CO(2) + H2O + phosphoenolpyruvate  (intracellular)
   Genes: PCK1 or 101146244

30. (S)-Malate:NADP+ oxidoreductase(oxaloacetate-decarboxylating), EC 1.1.1.38, 1.1.1.39, 1.1.1.40, 4.1.1.3
   CO(2) + pyruvate + NADPH <-> NADP(+) + (S)-malate  (intracellular)
   Genes: ME1 or ME3

31. pyruvate:ferredoxin 2-oxidoreductase (CoA-acetylating), EC 1.2.7.-, 1.2.7.1
   H(+) + CO(2) + reduced ferredoxin + acetyl-CoA(4-) <-> CoA + oxidized ferredoxin + pyruvate  (intracellular)
   Genes: PDHA2 or DLD or PDHB or DLAT or PDHX

32. ATP:pyruvate 2-O-phosphotransferase, EC 2.7.1.40
   pyruvate + ATP <-> H(+) + ADP + phosphoenolpyruvate  (intracellular)
   Genes: PKLR or PKM or NME6 or NME1 or NME5 or NME3 or NME7

33. NTP:pyruvate O2-phosphotransferase, EC 2.7.1.40
   pyruvate + ribonucleoside triphosphate <-> ribonucleoside diphosphate + phosphoenolpyruvate  (intracellular)
   Genes: PKLR or PKM

34. ATP:pyruvate,water phosphotransferase, EC 2.7.9.2
   H2O + pyruvate + ATP <-> 2 H(+) + AMP + phosphoenolpyruvate + phosphate  (intracellular)
   Genes: PKLR or PKM

35. Acetyl-CoA:formate C-acetyltransferase, EC 1.97.1.4, 2.3.1.54
   CoA + pyruvate <-> acetyl-CoA(4-) + formate  (intracellular)
   Genes: PDHA2 or DLD or PDHB or DLAT or PDHX

36. oxaloacetate carboxy-lyase (pyruvate-forming), EC 1.1.1.38, 1.1.1.40, 4.1.1.-, 4.1.1.3
   H(+) + oxaloacetate <-> CO(2) + pyruvate  (intracellular)
   Genes: PC

Subsystem: Pyruvate metabolism